Nitrogen metabolism - Virgibacillus dokdonensis
KEGG pathway vpn00910
Organism: Virgibacillus dokdonensis (Prokaryotes > Bacteria > Bacilli > Virgibacillus)
Derived from the reference map by orthology, which does not show that the pathway is active here.
Class: Metabolism > Energy metabolism

[Reactions]
  Carbamoyl phosphate => Carbamate. ATP + Carbamate <=> ADP + Carbamoyl phosphate (R01395, EC 2.7.2.2). Catalysed by carbamate kinase: arcC1_1 (A21D_00426), arcC1_2 (A21D_01619).
  Ammonia => L-Glutamine. ATP + L-Glutamate + Ammonia <=> ADP + Orthophosphate + L-Glutamine (R00253, EC 6.3.1.2). Catalysed by glutamine synthetase: glnA (A21D_03560).
  L-Glutamate <=> Ammonia. L-Glutamate + NAD+ + H2O <=> 2-Oxoglutarate + Ammonia + NADH + H+ (R00243, EC 1.4.1.2). Catalysed by glutamate dehydrogenase: gudB (A21D_03350).
  L-Glutamate <=> Ammonia. L-Glutamate + NADP+ + H2O <=> 2-Oxoglutarate + Ammonia + NADPH + H+ (R00248, EC 1.4.1.13, 1.4.1.4). Catalysed by glutamate dehydrogenase (NADP+): gdhA (A21D_02568); glutamate synthase (NADPH) large chain: gltA (A21D_01780); glutamate synthase (NADPH) small chain: gltB (A21D_01781).
  L-Glutamine => L-Glutamate. 2 L-Glutamate + NADP+ <=> L-Glutamine + 2-Oxoglutarate + NADPH + H+ (R00114, EC 1.4.1.13). Catalysed by glutamate synthase (NADPH) large chain: gltA; glutamate synthase (NADPH) small chain: gltB.
  CO2 => HCO3-. HCO3- + H+ <=> CO2 + H2O (R10092, EC 4.2.1.1). Catalysed by carbonic anhydrase: mtcA1 (A21D_01407), can (A21D_02319); carbonic anhydrase: cysE_1 (A21D_00376), fdtC (A21D_02888).
  2-Nitropropane => Nitrite. Ethylnitronate + Oxygen + Reduced FMN <=> Acetaldehyde + Nitrite + FMN + H2O (R00025, EC 1.13.12.16). Catalysed by nitronate monooxygenase: A21D_01824, A21D_02565.
  Formamide => Ammonia + Formate. Formamide + H2O <=> Formate + Ammonia (R00524, EC 3.5.1.49). Catalysed by formamidase: fmdA_2 (A21D_03867).
